# Cell cycle organisation > mitosis and meiosis > meiotic recombination > DNA strand exchange > HOP2-MND1 presynaptic filament stabilization complex > component HOP2

Organism: Aegilops tauschii
Source: MapMan bin assignment (PLAZA 5.0)

Genes assigned to this bin (1):
- AET4Gv20088900

Identifier: 13.3.5.4.5.2
Parent bin: Cell cycle organisation > mitosis and meiosis > meiotic recombination > DNA strand exchange > HOP2-MND1 presynaptic filament stabilization complex
